MapMan bin: Photosynthesis > calvin cycle > fructose 1,6-bisphosphate aldolase
Species: Daucus carota
Database: MapMan bin assignment (PLAZA 5.0)
Identifier: 1.2.5
Parent bin: Photosynthesis > calvin cycle

Genes assigned to this bin (5):
- DCAR_003683
- DCAR_030182
- DCAR_007274
- DCAR_022915
- DCAR_025991
